LOC106309940 targets
Brassica oleracea, PlantRegMap

Product: floral homeotic protein APETALA 3
Method: promoter motif matches that lie in conserved elements or pass the FunTFBS conservation filter

Targets with a functional binding site (FunTFBS) (49):
LOC106292745, LOC106293169, LOC106293363, LOC106294454, LOC106295128, LOC106295480, LOC106296718, LOC106296805, LOC106297110, LOC106300319, LOC106305316, LOC106305548, LOC106306866, LOC106307040, LOC106308423, LOC106310257, LOC106310325, LOC106311383, LOC106313970, LOC106314565, LOC106316200, LOC106316690, LOC106317588, LOC106317839, LOC106322631,
LOC106323705, LOC106323977, LOC106324433, LOC106327584, LOC106328609, LOC106328701, LOC106328709, LOC106329072, LOC106329375, LOC106331016, LOC106332387, LOC106335550, LOC106335750, LOC106336259, LOC106338069, LOC106338335, LOC106339257, LOC106342053, LOC106342326, LOC106343385, LOC106344275, LOC106344835, TRNAD-GUC, TRNAL-AAG

Targets with a motif in a conserved element (248):
atp4, LOC106292176, LOC106292533, LOC106292657, LOC106292898, LOC106292967, LOC106293081, LOC106293238, LOC106293367, LOC106293434, LOC106293440, LOC106293473, LOC106293548, LOC106293571, LOC106293704, LOC106293790, LOC106293900, LOC106294529, LOC106294732, LOC106294871, LOC106294917, LOC106295371, LOC106295559, LOC106295683, LOC106295702,
LOC106295706, LOC106295747, LOC106296018, LOC106296086, LOC106296411, LOC106296877, LOC106296881, LOC106297120, LOC106297783, LOC106298586, LOC106298823, LOC106299119, LOC106299170, LOC106299841, LOC106300028, LOC106300059, LOC106300231, LOC106300412, LOC106300413, LOC106300585, LOC106300619, LOC106300657, LOC106300953, LOC106300981, LOC106301220,
LOC106301514, LOC106301666, LOC106302148, LOC106302344, LOC106302557, LOC106303232, LOC106303693, LOC106303917, LOC106304025, LOC106304411, LOC106304510, LOC106305118, LOC106305179, LOC106305408, LOC106305634, LOC106306233, LOC106306287, LOC106306807, LOC106307006, LOC106307649, LOC106307663, LOC106307807, LOC106308143, LOC106308181, LOC106308700,
LOC106309170, LOC106309351, LOC106309582, LOC106309635, LOC106309684, LOC106309722, LOC106310173, LOC106310228, LOC106310822, LOC106310838, LOC106310981, LOC106311064, LOC106311102, LOC106311371, LOC106311488, LOC106311538, LOC106311604, LOC106311665, LOC106312139, LOC106312397, LOC106312428, LOC106312471, LOC106312933, LOC106313406, LOC106313488,
LOC106313826, LOC106313955, LOC106314592, LOC106314630, LOC106314727, LOC106314740, LOC106315094, LOC106315195, LOC106315872, LOC106316113, LOC106316372, LOC106316467, LOC106316744, LOC106316805, LOC106316904, LOC106316952, LOC106317075, LOC106317098, LOC106317178, LOC106317385, LOC106317878, LOC106318005, LOC106318354, LOC106318717, LOC106318904,
LOC106318963, LOC106318966, LOC106320038, LOC106320208, LOC106322586, LOC106322625, LOC106322894, LOC106323250, LOC106323261, LOC106323372, LOC106324220, LOC106324535, LOC106324643, LOC106324883, LOC106325110, LOC106325162, LOC106325228, LOC106325403, LOC106325550, LOC106325632, LOC106325825, LOC106326096, LOC106326162, LOC106326354, LOC106326399,
LOC106327007, LOC106327148, LOC106327306, LOC106327514, LOC106327777, LOC106327826, LOC106327853, LOC106328038, LOC106328190, LOC106328411, LOC106328671, LOC106328947, LOC106329347, LOC106329582, LOC106329585, LOC106330527, LOC106331338, LOC106331938, LOC106331975, LOC106331978, LOC106332060, LOC106332303, LOC106332445, LOC106332511, LOC106332849,
LOC106332859, LOC106333120, LOC106333208, LOC106333258, LOC106333327, LOC106333664, LOC106333694, LOC106333747, LOC106333808, LOC106334141, LOC106334331, LOC106334344, LOC106334925, LOC106335046, LOC106335070, LOC106335309, LOC106335444, LOC106335604, LOC106335991, LOC106335995, LOC106336162, LOC106336492, LOC106336569, LOC106336575, LOC106336681,
LOC106336832, LOC106336987, LOC106337103, LOC106337244, LOC106337475, LOC106337910, LOC106338456, LOC106338748, LOC106339252, LOC106339509, LOC106339534, LOC106339606, LOC106340046, LOC106340073, LOC106340133, LOC106340443, LOC106340717, LOC106340826, LOC106340860, LOC106340863, LOC106340941, LOC106341024, LOC106341049, LOC106341350, LOC106341656,
LOC106341882, LOC106342405, LOC106342429, LOC106342435, LOC106342799, LOC106343400, LOC106343401, LOC106343903, LOC106343968, LOC106344039, LOC106344093, LOC106344539, LOC106344982, nad2, nad4L, orf101d, orf108b, orf115d, orf266, TRNAK-CUU, TRNAR-ACG, TRNAS-AGA, TRNAV-AAC
